Organism: Carnobacterium divergens DSM 20623. Proteins placed by automatic annotation (unreviewed entries).

Member: fructose-bisphosphatase (EC 3.1.3.11). Genes: fbp (IV74_GL000222, A0A0R2HX18)
  beta-D-fructose 1,6-bisphosphate + H2O = beta-D-fructose 6-phosphate + phosphate [RHEA:11064]
Member: glucose-6-phosphate isomerase (EC 5.3.1.9). Genes: pgi (IV74_GL000975, A0A0R2HYJ5)
  alpha-D-glucose 6-phosphate = beta-D-fructose 6-phosphate [RHEA:11816]
Member: triose-phosphate isomerase (EC 5.3.1.1). Genes: tpiA (IV74_GL000194, A0A0R2I7C5)
  D-glyceraldehyde 3-phosphate = dihydroxyacetone phosphate [RHEA:18585]
Member: L-serine ammonia-lyase (EC 4.3.1.17). Genes: IV74_GL002018 (A0A0R2HNF1)
  L-serine = pyruvate + NH4(+) [RHEA:19169]

Pathway: gluconeogenesis (carbohydrate biosynthesis) in Carnobacterium divergens DSM 20623.
